# RNA biosynthesis > RNA polymerase II-dependent transcription > transcription initiation > TATA box-binding protein (TBP) regulation

Organism: Trifolium pratense
Source: MapMan bin assignment (PLAZA 5.0)

RNA biosynthesis > RNA polymerase II-dependent transcription > transcription initiation > TATA box-binding protein (TBP) regulation > NC2 regulator heterodimer (6):
- TPR.G16359
- TPR.G16405
- TPR.G18450
- TPR.G20734
- TPR.G2820
- TPR.G9952

RNA biosynthesis > RNA polymerase II-dependent transcription > transcription initiation > TATA box-binding protein (TBP) regulation > TBP-associated factor (MOT1) (1):
TPR.G31923

Identifier: 15.3.3.6
Parent bin: RNA biosynthesis > RNA polymerase II-dependent transcription > transcription initiation
Child terms with annotated genes: RNA biosynthesis > RNA polymerase II-dependent transcription > transcription initiation > TATA box-binding protein (TBP) regulation > NC2 regulator heterodimer (6); RNA biosynthesis > RNA polymerase II-dependent transcription > transcription initiation > TATA box-binding protein (TBP) regulation > TBP-associated factor (MOT1) (1)
